Organism: Stegodyphus mimosarum. Proteins placed by automatic annotation (unreviewed entries).

Sub-pathway: sn-glycerol 3-phosphate from glycerol
Step 1 of 1: glycerol kinase (EC 2.7.1.30). Genes: X975_16245 (A0A087SYQ1)
  glycerol + ATP = sn-glycerol 3-phosphate + ADP + H(+) [RHEA:21644]

Pathway: glycerol degradation via glycerol kinase pathway (polyol metabolism) in Stegodyphus mimosarum.
